Gut microbiome atlas model msp_1179: Cysteine and methionine metabolism
Organism: unclassified Clostridiales 2 (metagenomic species pangenome msp_1179)
26 reactions.
The model file names no subsystems; reactions are grouped by the subsystem or pathway that their identifiers have in BiGG, VMH, KEGG or MetaCyc, so a group may be only a fragment of its pathway.

1. L-Serine hydro-lyase (deaminating) (rxn00426), EC 4.3.1.17
   L-Serine ⇌ H2O + Dehydroalanine  (cytosol)

2. L-Cysteine L-homocysteine-lyase (deaminating) (rxn00566), EC 4.1.99.1, 4.4.1.1, 4.4.1.8
   H2O + L-Cysteine → NH3 + Pyruvate + H2S  (cytosol)

3. L-Cystine Lysteine-lyase (deaminating) (rxn01735), EC 4.4.1.1, 4.4.1.8
   H2O + L-Cystine ⇌ NH3 + Pyruvate + Thiocysteine  (cytosol)

4. O-Acetyl-L-homoserine acetate-lyase (adding methanethiol) (rxn00952), EC 2.5.1.49, 4.2.99.8, 4.2.99.10
   H2S + O-Acetyl-L-homoserine → Acetate + H+ + Homocysteine  (cytosol)

5. S-Adenosyl-L-homocysteine hydrolase (rxn00141), EC 3.3.1.1
   Adenosine + Homocysteine → H2O + S-Adenosyl-homocysteine  (cytosol)

6. S-Adenosyl-L-homocysteine homocysteinylribohydrolase (rxn00143), EC 3.2.2.9
   H2O + S-Adenosyl-homocysteine ⇌ Adenine + S-Ribosylhomocysteine  (cytosol)

7. 5'-Methylthioadenosine:orthophosphate (rxn01022), EC 2.4.2.28
   Phosphate + H+ + 5-Methylthioadenosine ⇌ Adenine + methylthioribose-1-phosphate  (cytosol)

8. 5-Methylthio-5-deoxy-D-ribose-1-phosphate ketol-isomerase (rxn03057), EC 5.3.1.23
   methylthioribose-1-phosphate ⇌ methylthioribulose-1-phosphate  (cytosol)

9. S-Methyl-5-thio-D-ribulose-1-phosphate hydro-lyase (rxn05104), EC 4.2.1.109
   methylthioribulose-1-phosphate → H2O + 2,3-diketo5-methylthio-1-phosphopentane  (cytosol)

10. 2,3-diketo-5-methylthiopentyl-1-phosphate enolase (rxn05105), EC 3.1.3.77
   2,3-diketo5-methylthio-1-phosphopentane ⇌ H+ + 2-Hydroxy-3-keto-5-methylthiopentenyl-1-phosphate  (cytosol)

11. 2-hydroxy-3-keto-5-methylthiopentenyl-1-phosphate phophatase (rxn05106), EC 3.1.3.77
   H2O + 2-Hydroxy-3-keto-5-methylthiopentenyl-1-phosphate → Phosphate + H+ + 1,2-dihydroxy-3-keto-5-methylthiopentene  (cytosol)

12. 1,2-dihydroxy-5-(methylthio)pent-1-en-3-one:oxygen oxidoreductase (rxn05092), EC 1.13.11.54
   O2 + 1,2-dihydroxy-3-keto-5-methylthiopentene → Formate + H+ + 4-methylthio 2-oxobutyrate  (cytosol)

13. 2-keto-4-methylthiobutyrate transamination (rxn05108), EC 2.6.1.5, 2.6.1.57
   L-Glutamate + 4-methylthio 2-oxobutyrate ⇌ 2-Oxoglutarate + L-Methionine  (cytosol)

14. L-Cysteine:2-oxoglutarate aminotransferase (rxn00647), EC 2.6.1.3, 2.6.1.1
   2-Oxoglutarate + L-Cysteine ⇌ L-Glutamate + Mercaptopyruvate  (cytosol)

15. L-Cysteate:2-oxoglutarate aminotransferase (rxn01757), EC 2.6.1.1
   2-Oxoglutarate + L-Cysteate ⇌ L-Glutamate + 3-Sulfopyruvate  (cytosol)

16. 3-Sulfino-L-alanine:2-oxoglutarate aminotransferase (rxn01906), EC 2.6.1.1
   L-Glutamate + 3-Sulfinopyruvate → 2-Oxoglutarate + 3-Sulfinoalanine  (cytosol)

17. 3-Mercaptolactate:NAD+ oxidoreductase (rxn02228), EC 1.1.1.27
   NADH + H+ + Mercaptopyruvate → NAD + 3-Mercaptolactate  (cytosol)

18. ATP:L-methione S-adenosyltransferase (rxn00126), EC 2.5.1.6
   H2O + ATP + L-Methionine ⇌ Phosphate + PPi + S-Adenosyl-L-methionine  (cytosol)

19. S-Adenosyl-L-methionine carboxy-lyase (rxn00127), EC 4.1.1.50
   S-Adenosyl-L-methionine + H+ → CO2 + S-Adenosylmethioninamine  (cytosol)

20. S-Adenosylmethioninamine:putrescine 3-aminopropyltransferase (rxn01406), EC 2.5.1.16
   Putrescine + S-Adenosylmethioninamine → H+ + 5-Methylthioadenosine + Spermidine  (cytosol)

21. S-Adenosylmethioninamine:putrescine 3-aminopropyltransferase (rxn02061), EC 2.5.1.16, 2.5.1.22
   Spermidine + S-Adenosylmethioninamine → H+ + 5-Methylthioadenosine + Spermine  (cytosol)

22. S-Adenosyl-L-methionine:DNA (cytosine-5-)-methyltransferase (rxn06799), EC 2.1.1.37
   S-Adenosyl-L-methionine + DNA cytosine → S-Adenosyl-homocysteine + H+ + DNA 5-methylcytosine  (cytosol)

23. 5-Methyltetrahydrofolate:L-homocysteine S-methyltransferase (rxn00693), EC 2.1.1.13, 2.1.1.14
   5-Methyltetrahydrofolate + Homocysteine → L-Methionine + Tetrahydrofolate  (cytosol)

24. L-Cysteine:oxygen oxidoreductase (rxn00645), EC 1.13.11.20
   O2 + L-Cysteine → H+ + 3-Sulfinoalanine  (cytosol)

25. O-Acetyl-L-homoserine acetate-lyase (adding methanethiol) (rxn06078), EC 2.5.1.49
   H2S2O3 + O-Acetyl-L-homoserine + trdrd → Acetate + Sulfite + Homocysteine + trdox  (cytosol)

26. L-cysteate bisulfite-lyase (deaminating) (rxn07450), EC 4.4.1.25
   H2O + L-Cysteate → NH3 + Pyruvate + Sulfite  (cytosol)